Organism: Pisum sativum
Source: MapMan bin assignment (PLAZA 5.0)

Genes assigned to this bin (2):
- Psat4g035200
- Psat6g025040

MapMan bin: Lipid metabolism > galactolipid and sulfolipid biosynthesis > monogalactosyldiacylglycerol synthase (MGD)
Identifier: 5.3.2
Parent bin: Lipid metabolism > galactolipid and sulfolipid biosynthesis
